Organism: Phaeovibrio sulfidiphilus. Proteins placed by automatic annotation (unreviewed entries).

Sub-pathway: dUMP from dCTP (dUTP route)
Step 1 of 2: dCTP deaminase (EC 3.5.4.13). Genes: dcd (IHV25_05160, A0A8J6YWN5)
  dCTP + H2O + H(+) = dUTP + NH4(+) [RHEA:22680]

Pathway: dUMP biosynthesis (pyrimidine metabolism) in Phaeovibrio sulfidiphilus.
